Organism: Marchantia polymorpha
Source: MapMan bin assignment (MapMan store resource 538)

Genes assigned to this bin (1):
- mapoly0014s0217

MapMan bin: Cell division > cell cycle organisation > sister chromatid separation > spindle assembly checkpoint machinery > checkpoint protein (TANMEI)
Identifier: 13.2.5.5.7
Parent bin: Cell division > cell cycle organisation > sister chromatid separation > spindle assembly checkpoint machinery
